AGORA2 Achromobacter xylosoxidans ERR2221244: Thiamine metabolism
Organism: Achromobacter xylosoxidans ERR2221244
10 reactions and 16 genes.

1. 4-amino-5-hydroxymethyl-2-methylpyrimidine synthetase
   5-amino-1-(5-phospho-D-ribosyl)imidazole + Water => 4-Amino-5-hydroxymethyl-2-methylpyrimidine + glycolaldehyde + 0.5 O2 + hydrogenphosphate  (cytosol)
   Genes: ERR2221244.contigs.RAST.CDS.2757
   MetaNetX MNXR80464

2. hydroxymethylpyrimidine kinase (ATP), EC 2.7.1.49
   4-Amino-5-hydroxymethyl-2-methylpyrimidine + ATP => 4-Amino-2-methyl-5-phosphomethylpyrimidine + ADP + proton  (cytosol)
   Genes: ERR2221244.contigs.RAST.CDS.53 or ERR2221244.contigs.RAST.CDS.1198
   MetaNetX MNXR2985

3. phosphomethylpyrimidine kinase, EC 2.7.4.7
   4-Amino-2-methyl-5-phosphomethylpyrimidine + ATP => 2-Methyl-4-amino-5-hydroxymethylpyrimidine diphosphate + ADP  (cytosol)
   Genes: ERR2221244.contigs.RAST.CDS.53 or ERR2221244.contigs.RAST.CDS.1198
   MetaNetX MNXR69768

4. thiamine-phosphate diphosphorylase, EC 2.5.1.3
   2-Methyl-4-amino-5-hydroxymethylpyrimidine diphosphate + 4-Methyl-5-(2-phosphoethyl)-thiazole + proton => Diphosphate + Thiamin monophosphate  (cytosol)
   Genes: ERR2221244.contigs.RAST.CDS.54
   MetaNetX MNXR55960

5. thiamine-phosphate kinase, EC 2.7.4.16
   ATP + Thiamin monophosphate => ADP + Thiamine diphosphate  (cytosol)
   Genes: ERR2221244.contigs.RAST.CDS.5264

6. 4-amino-2-methyl-5-phosphomethylpyrimidine synthetase
   5-amino-1-(5-phospho-D-ribosyl)imidazole + Water + Nicotinamide adenine dinucleotide => 4-Amino-2-methyl-5-phosphomethylpyrimidine + 2 Formate + 3 proton + Nicotinamide adenine dinucleotide - reduced  (cytosol)
   MetaNetX MNXR68362

7. Glycine oxidase, EC 1.4.3.19
   Glycine + O2 => Hydrogen peroxide + Iminoglycine  (cytosol)
   Genes: ERR2221244.contigs.RAST.CDS.316 or ERR2221244.contigs.RAST.CDS.1936
   MetaNetX MNXR94114

8. Glycine oxidase, EC 1.4.3.19, 1.4.3.3
   Glycine + Water + O2 => glyoxylate + Hydrogen peroxide + Ammonium  (cytosol)
   Genes: ERR2221244.contigs.RAST.CDS.1936 or ERR2221244.contigs.RAST.CDS.316

9. hydroxyethylthiazole kinase, EC 2.7.1.50
   4-Methyl-5-(2-hydroxyethyl)-thiazole + ATP => 4-Methyl-5-(2-phosphoethyl)-thiazole + ADP + proton  (cytosol)
   Genes: ERR2221244.contigs.RAST.CDS.5705
   MetaNetX MNXR2946

10. thiazole phosphate synthesis
   ATP + L-cysteine + 1-deoxy-D-xylulose 5-phosphate + L-tyrosine => 4-Hydroxy-benzyl alcohol + 4-Methyl-5-(2-phosphoethyl)-thiazole + L-alanine + AMP + Carbon dioxide + Water + proton + Diphosphate  (cytosol)
   Genes: (ERR2221244.contigs.RAST.CDS.6056 or ERR2221244.contigs.RAST.CDS.4512 or ERR2221244.contigs.RAST.CDS.4396 or ERR2221244.contigs.RAST.CDS.4374 or ERR2221244.contigs.RAST.CDS.3167) and unknown gene and ERR2221244.contigs.RAST.CDS.2753 and ERR2221244.contigs.RAST.CDS.2962 and unknown gene and ERR2221244.contigs.RAST.CDS.1197
   MetaNetX MNXR69971